Vitamin B6 metabolism in Bacteroides salanitronis DSM 18170
Subsystem of AGORA2 Bacteroides salanitronis DSM 18170, a genome-scale metabolic model of Bacteroides salanitronis DSM 18170, version 2.01. It holds 8 reactions and 7 genes.

- D-Erythrose 4-phosphate + H2O + NAD+ ⇌ 4-Phospho-D-erythronate + 2 H+ + NADH in the cytosol. Erythrose 4-phosphate dehydrogenase (EC 1.2.1.72), encoded by BACSA_RS07180.
- Glyceraldehyde 3-phosphate + L-glutamine + D-ribulose 5-phosphate(2-) → L-glutamate + 3 H2O + H+ + phosphate + Pyridoxal 5-phosphate in the cytosol. Pyridoxine biosynthesis glutamine amidotransferase (EC 2.4.2.-), encoded by BACSA_RS10475 or BACSA_RS10470.
- L-glutamate + 2-Oxo-3-hydroxy-4-phosphobutanoate ⇌ 2-Oxoglutarate + O-Phospho-4-hydroxy-L-threonine in the cytosol. O-Phospho-4-hydroxy-L-threonine:2-oxoglutarate aminotransferase (EC 2.6.1.52), encoded by BACSA_RS01125.
- H2O + O-Phospho-4-hydroxy-L-threonine → 4-Hydroxy-L-threonine + phosphate in the cytosol. 4-Hydroxy-L-threonine synthase (EC 4.2.3.1), encoded by BACSA_RS06885.
- NAD+ + O-Phospho-4-hydroxy-L-threonine ⇌ 2-Amino-3-oxo-4-phosphonooxybutyrate + H+ + NADH in the cytosol. NAD-dependent threonine 4-phosphate dehydrogenase (EC 1.1.1.262), encoded by BACSA_RS04065.
- ATP + Pyridoxamine → ADP + H+ + Pyridoxamine 5-phosphate in the cytosol. Pyridoxamine Kinase (EC 2.7.1.35), encoded by BACSA_RS03660.
- ATP + Pyridoxal → ADP + H+ + Pyridoxal 5-phosphate in the cytosol. Pyridoxal Kinase (EC 2.7.1.35), encoded by BACSA_RS03660.
- ATP + Pyridoxine → ADP + H+ + Pyridoxine 5-phosphate in the cytosol. Pyridoxine Kinase (EC 2.7.1.35), encoded by BACSA_RS03660.

Genes: BACSA_RS06885, BACSA_RS07180, BACSA_RS01125, BACSA_RS04065, BACSA_RS10475, BACSA_RS10470, BACSA_RS03660